UDP-alpha-D-xylose biosynthesis in Fusarium tricinctum

Class: Nucleotide-sugar biosynthesis. Proteins placed by automatic annotation (unreviewed entries).

Sub-pathway: UDP-alpha-D-xylose from UDP-alpha-D-glucuronate
Step 1 of 1: UDP-glucuronate decarboxylase (EC 4.1.1.35). Genes: BKA59DRAFT_429941 (A0A8K0S8N9)
  UDP-alpha-D-glucuronate + H(+) = UDP-alpha-D-xylose + CO2 [RHEA:23916]
